AMP biosynthesis via salvage pathway in Polynucleobacter wuianus

Class: Purine metabolism. Proteins placed by automatic annotation (unreviewed entries).

Sub-pathway: AMP from ADP
Step 1 of 1: adenylate kinase (EC 2.7.4.3). Genes: adk (A8O14_01515, A0A191UD52)
  AMP + ATP = 2 ADP [RHEA:12973]

Sub-pathway: AMP from adenine
Step 1 of 1: adenine phosphoribosyltransferase (EC 2.4.2.7). Genes: apt (A8O14_05645, A0A191UF93)
  AMP + diphosphate = 5-phospho-alpha-D-ribose 1-diphosphate + adenine [RHEA:16609]
